Path2Models BMID000000141841: Pentose phosphate pathway
Organism: Burkholderia thailandensis (strain E264 / ATCC 700388 / DSM 13276 / CIP 106301)
30 reactions and 52 genes.
The model assigns no subsystems; reactions are grouped by the KEGG pathway of their KEGG reaction, so a group may be only a fragment of its pathway. Arrows are two-way because the pipeline did not curate directions.

1. D-fructose-1,6-bisphosphate D-glyceraldehyde-3-phosphate-lyase (glycerone-phosphate-forming), EC 4.1.2.13
   D-fructofuranose 1,6-bisphosphate(4-) <=> D-glyceraldehyde 3-phosphate + glycerone phosphate  (intracellular)
   Genes: fba [BTH_I0665] or MetaCyc_GJMY_3726_MONOMER or MetaCyc_GJMY_4318_MONOMER or MetaCyc_GJMY_665_MONOMER
   KEGG R01068, R01070

2. 2-dehydro-3-deoxy-D-gluconate-6-phosphate D-glyceraldehyde-3-phosphate-lyase, EC 4.1.2.-, 4.1.2.14
   pyruvate + D-glyceraldehyde 3-phosphate <=> 2-dehydro-3-deoxy-6-phosphonato-D-gluconate(3-)  (intracellular)
   Genes: eda [BTH_I1218] or MetaCyc_GJMY_1218_MONOMER
   KEGG R05605

3. ATP:2-dehydro-3-deoxy-D-gluconate 6-phosphotransferase, EC 2.7.1.45
   H(+) + 2-dehydro-3-deoxy-6-phosphonato-D-gluconate(3-) + ADP <=> ATP + 2-dehydro-3-deoxy-D-gluconate  (intracellular)
   Genes: BTH_RS23715 [BTH_I2260] or BTH_RS23900 [BTH_I2296] or MetaCyc_GJMY_2297_MONOMER
   KEGG R01541

4. 6-Phospho-D-gluconate hydro-lyase(2-dehydro-3-deoxy-6-phospho-D-gluconate-forming), EC 4.2.1.12
   H2O + 2-dehydro-3-deoxy-6-phosphonato-D-gluconate(3-) <=> 6-phosphonatooxy-D-gluconate  (intracellular)
   Genes: edd [BTH_I1217] or MetaCyc_GJMY_1217_MONOMER
   KEGG R02036

5. 6-phospho-D-gluconate:NADP+ 2-oxidoreductase (decarboxylating), EC 1.1.1.-, 1.1.1.44
   CO(2) + D-ribulose 5-phosphate(2-) + NADPH <=> 6-phosphonatooxy-D-gluconate + NADP(+)  (intracellular)
   Genes: gndA [BTH_II0631] or MetaCyc_GJMY_3975_MONOMER
   KEGG R01528

6. 6-Phospho-D-glucono-1,5-lactone lactonohydrolase, EC 3.1.1.31
   H2O + 6-O-phosphono-D-glucono-1,5-lactone <=> H(+) + 6-phosphonatooxy-D-gluconate  (intracellular)
   Genes: pgl [BTH_I1551] or MetaCyc_GJMY_1551_MONOMER
   KEGG R02035

7. ATP:D-Gluconate 6-phosphotransferase, EC 2.7.1.12
   H(+) + 6-phosphonatooxy-D-gluconate + ADP <=> ATP + D-gluconate  (intracellular)
   Genes: BTH_RS18415 [BTH_I1220] or BTH_RS24610 [BTH_I2431] or MetaCyc_GJMY_3696_MONOMER or MetaCyc_GJMY_1220_MONOMER
   KEGG R01737

8. D-gluconate:NADP+ 2-oxidoreductase, EC 1.1.1.215
   H(+) + 2-dehydro-D-gluconate + NADPH <=> D-gluconate + NADP(+)  (intracellular)
   Genes: BTH_RS23910 [BTH_I2298] or MetaCyc_GJMY_2299_MONOMER
   KEGG R01739

9. D-Gluconate:(acceptor) 2-oxidoreductase, EC 1.1.99.3
   H(+) + D-gluconate + FAD <=> H(+) + FADH2 + 2-dehydro-D-gluconate  (intracellular)
   Genes: BTH_RS23910 [BTH_I2298]
   KEGG R01741

10. D-Glucono-1,5-lactone lactonohydrolase, EC 3.1.1.17
   H2O + D-glucono-1,5-lactone <=> H(+) + D-gluconate  (intracellular)
   Genes: MetaCyc_GJMY_322_MONOMER
   KEGG R01519

11. D-glucose-6-phosphate:NADP+ 1-oxidoreductase, EC 1.1.1.49
   H(+) + 6-O-phosphono-D-glucono-1,5-lactone + NADPH <=> NADP(+) + beta-D-glucose 6-phosphate(2-)  (intracellular)
   Genes: zwf [BTH_I1552] or MetaCyc_GJMY_1552_MONOMER
   KEGG R00835, R02736

12. alpha-D-Glucose 6-phosphate ketol-isomerase, EC 5.1.3.15, 5.3.1.9
   alpha-D-glucose 6-phosphate(2-) <=> beta-D-glucose 6-phosphate(2-)  (intracellular)
   Genes: pgi [BTH_I2132]
   KEGG R02739

13. beta-D-Glucose:NADP+ 1-oxoreductase, EC 1.1.1.119, 1.1.1.47
   H(+) + D-glucono-1,5-lactone + NADPH <=> beta-D-glucose + NADP(+)  (intracellular)
   Genes: MetaCyc_GJMY_1035_MONOMER
   KEGG R01521

14. D-glyceraldehyde 3-phosphate:NADP+ oxidoreductase, EC 1.2.1.9
   H2O + NADP(+) + D-glyceraldehyde 3-phosphate <=> 2 H(+) + 3-phospho-D-glycerate + NADPH  (intracellular)
   Genes: MetaCyc_GJMY_5392_MONOMER
   KEGG R01058

15. 2-deoxy-D-ribose-5-phosphate acetaldehyde-lyase (D-glyceraldehyde-3-phosphate-forming), EC 4.1.2.4
   D-glyceraldehyde 3-phosphate + acetaldehyde <=> 2-deoxy-D-ribofuranose 5-phosphate(2-)  (intracellular)
   Genes: deoC [BTH_II0410] or MetaCyc_GJMY_3754_MONOMER
   KEGG R01066

16. R02750, EC 2.7.1.15
   H(+) + 2-deoxy-D-ribofuranose 5-phosphate(2-) + ADP <=> ATP + Deoxyribose  (intracellular)
   Genes: rbsK [BTH_I2471] or rbsK [BTH_II1554]
   KEGG R02750

17. 2-deoxy-D-ribose 1-phosphate 1,5-phosphomutase, EC 5.4.2.7
   2-deoxy-alpha-D-ribose 1-phosphate(2-) <=> 2-deoxy-D-ribofuranose 5-phosphate(2-)  (intracellular)
   KEGG R02749

18. Sedoheptulose-7-phosphate:D-glyceraldehyde-3-phosphate glycolaldehyde transferase, EC 2.2.1.1
   sedoheptulose 7-phosphate(2-) + D-glyceraldehyde 3-phosphate <=> D-xylulose 5-phosphate(2-) + D-ribose 5-phosphate  (intracellular)
   Genes: tkt [BTH_I1195] or BTH_RS22245 [BTH_I1962] or BTH_RS22250 [BTH_I1963] or MetaCyc_GJMY_1195_MONOMER
   KEGG R01641

19. ATP:D-ribose-5-phosphate diphosphotransferase, EC 2.7.6.1
   H(+) + AMP + 5-phosphoribosyl diphosphate <=> ATP + D-ribose 5-phosphate  (intracellular)
   Genes: BTH_RS14600 [BTH_I0474] or BTH_RS04750 [BTH_II0918] or MetaCyc_GJMY_474_MONOMER or MetaCyc_GJMY_4261_MONOMER
   KEGG R01049

20. ATP:D-ribose 5-phosphotransferase, EC 2.7.1.15
   H(+) + ADP + D-ribose 5-phosphate <=> ATP + beta-D-ribose  (intracellular)
   Genes: rbsK [BTH_I2471] or rbsK [BTH_II1554]
   KEGG R01051

21. D-ribose-5-phosphate aldose-ketose-isomerase, EC 5.3.1.20, 5.3.1.6
   D-ribulose 5-phosphate(2-) <=> D-ribose 5-phosphate  (intracellular)
   Genes: rpiA [BTH_I2516] or MetaCyc_GJMY_2518_MONOMER
   KEGG R01056

22. D-Ribose 1,5-phosphomutase, EC 5.4.2.2, 5.4.2.7
   alpha-D-ribose 1-phosphate(2-) <=> D-ribose 5-phosphate  (intracellular)
   Genes: BTH_RS19795 [BTH_I1489]
   KEGG R01057

23. D-Ribulose-5-phosphate 3-epimerase, EC 5.1.3.1
   D-xylulose 5-phosphate(2-) <=> D-ribulose 5-phosphate(2-)  (intracellular)
   Genes: rpe [BTH_I2907] or MetaCyc_GJMY_2908_MONOMER
   KEGG R01529

24. D-Fructose 6-phosphate:D-glyceraldehyde-3-phosphate glycolaldehyde transferase, EC 2.2.1.1
   D-xylulose 5-phosphate(2-) + D-erythrose 4-phosphate(2-) <=> D-glyceraldehyde 3-phosphate + beta-D-fructofuranose 6-phosphate(2-)  (intracellular)
   Genes: tkt [BTH_I1195] or BTH_RS22245 [BTH_I1962] or BTH_RS22250 [BTH_I1963] or MetaCyc_GJMY_1195_MONOMER
   KEGG R01067, R01830

25. sedoheptulose-7-phosphate:D-glyceraldehyde-3-phosphate glyceronetransferase, EC 2.2.1.2
   D-erythrose 4-phosphate(2-) + beta-D-fructofuranose 6-phosphate(2-) <=> sedoheptulose 7-phosphate(2-) + D-glyceraldehyde 3-phosphate  (intracellular)
   Genes: tal [BTH_I0962] or MetaCyc_GJMY_962_MONOMER
   KEGG R01827, R08575

26. ATP:D-fructose-6-phosphate 1-phosphotransferase, EC 2.7.1.11
   H(+) + D-fructofuranose 1,6-bisphosphate(4-) + ADP <=> ATP + beta-D-fructofuranose 6-phosphate(2-)  (intracellular)
   Genes: BTH_RS02155 [BTH_II0415] or BTH_RS20390 [BTH_I1604] or MetaCyc_GJMY_3759_MONOMER
   KEGG R00756, R04779

27. D-Fructose-1,6-bisphosphate 1-phosphohydrolase, EC 3.1.3.11
   H2O + D-fructofuranose 1,6-bisphosphate(4-) <=> beta-D-fructofuranose 6-phosphate(2-) + phosphate  (intracellular)
   Genes: BTH_RS20390 [BTH_I1604] or BTH_RS02155 [BTH_II0415] or MetaCyc_GJMY_1604_MONOMER
   KEGG R00762, R04780

28. alpha-D-Glucose 6-phosphate ketol-isomerase, EC 5.3.1.9
   beta-D-fructofuranose 6-phosphate(2-) <=> alpha-D-glucose 6-phosphate(2-)  (intracellular)
   Genes: pgi [BTH_I2132] or MetaCyc_GJMY_2133_MONOMER
   KEGG R02740

29. ADP:D-fructose-6-phosphate 1-phosphotransferase, EC 2.7.1.146
   H(+) + AMP + D-fructofuranose 1,6-bisphosphate(4-) <=> ADP + beta-D-fructofuranose 6-phosphate(2-)  (intracellular)
   Genes: BTH_RS20390 [BTH_I1604] or BTH_RS02155 [BTH_II0415]
   KEGG R05805, R09084

30. ATP:(R)-glycerate 2-phosphotransferase, EC 2.7.1.165, 2.7.1.31
   H(+) + 2-phospho-D-glycerate + ADP <=> D-glycerate + ATP  (intracellular)
   Genes: MetaCyc_GJMY_3545_MONOMER or MetaCyc_GJMY_2118_MONOMER
   KEGG R08572

Genes: fba, MetaCyc_GJMY_3726_MONOMER, MetaCyc_GJMY_4318_MONOMER, MetaCyc_GJMY_665_MONOMER, BTH_RS02155, BTH_RS20390, MetaCyc_GJMY_3759_MONOMER, MetaCyc_GJMY_1604_MONOMER, pgi, MetaCyc_GJMY_2133_MONOMER, eda, MetaCyc_GJMY_1218_MONOMER, rbsK, deoC, MetaCyc_GJMY_3754_MONOMER, BTH_RS14600, BTH_RS04750, MetaCyc_GJMY_474_MONOMER, MetaCyc_GJMY_4261_MONOMER, tkt, BTH_RS22245, BTH_RS22250, MetaCyc_GJMY_1195_MONOMER, rpiA, MetaCyc_GJMY_2518_MONOMER, rpe, MetaCyc_GJMY_2908_MONOMER, gndA, MetaCyc_GJMY_3975_MONOMER, pgl, MetaCyc_GJMY_1551_MONOMER, zwf, MetaCyc_GJMY_1552_MONOMER, BTH_RS23715, BTH_RS23900, MetaCyc_GJMY_2297_MONOMER, edd, MetaCyc_GJMY_1217_MONOMER, BTH_RS18415, BTH_RS24610, MetaCyc_GJMY_3696_MONOMER, MetaCyc_GJMY_1220_MONOMER, tal, MetaCyc_GJMY_962_MONOMER, BTH_RS19795, BTH_RS23910, MetaCyc_GJMY_2299_MONOMER, MetaCyc_GJMY_1035_MONOMER, MetaCyc_GJMY_322_MONOMER, MetaCyc_GJMY_5392_MONOMER, MetaCyc_GJMY_3545_MONOMER, MetaCyc_GJMY_2118_MONOMER